Non-phosphorylated Entner-Doudoroff pathway in Sagittula P11

Genome GCF_002814095.1 (Alphaproteobacteria); 9 of 11 orthologous groups present.

- Gdh, Glucose 1-dehydrogenase (COG1063; EC 1.1.1.47): CDO87_RS23210 (WP_100931281.1, 330 aa), CDO87_RS23240 (WP_100931286.1, 341 aa), CDO87_RS25725 (WP_100931488.1, 347 aa)
  (1) D-glucose + NADP(+) = D-glucono-1,5-lactone + NADPH + H(+). (2) D-glucose + NAD(+) = D-glucono-1,5-lactone + NADH + H(+)
- Gld, Glucose 1-dehydrogenase (COG2303; EC 1.1.5.9): CDO87_RS02850 (WP_100930817.1, 523 aa), CDO87_RS04160 (WP_100927599.1, 528 aa), CDO87_RS10900 (WP_100928803.1, 505 aa), CDO87_RS17215 (WP_100929920.1, 550 aa), CDO87_RS23045 (WP_100931252.1, 543 aa), CDO87_RS26525 (WP_100931640.1, 534 aa)
  a quinone + D-glucose = D-glucono-1,5-lactone + a quinol
- Gnl, Gluconolactonase (COG3386; EC 3.1.1.17): CDO87_RS05930 (WP_100927923.1, 520 aa), CDO87_RS14410 (WP_100929416.1, 284 aa), CDO87_RS23150 (WP_100931270.1, 294 aa)
  D-glucono-1,5-lactone + H2O = D-gluconate + H(+)
- GntF, Gluconate kinase (COG1070; EC 2.7.1.12): CDO87_RS07445 (WP_100928197.1, 483 aa), CDO87_RS20845 (WP_100930561.1, 495 aa), CDO87_RS22065 (WP_100931082.1, 513 aa), CDO87_RS26155 (WP_100931564.1, 505 aa)
  D-gluconate + ATP = 6-phospho-D-gluconate + ADP + H(+)
- Gad, Gluconate dehydratase (COG4948; EC 4.2.1.39): CDO87_RS06020 (WP_100927941.1, 410 aa), CDO87_RS13350 (WP_100929227.1, 320 aa), CDO87_RS23335 (WP_100931303.1, 398 aa), CDO87_RS26005 (WP_100931539.1, 390 aa)
  D-gluconate = 2-dehydro-3-deoxy-D-gluconate + H2O
- CutA, Glyceraldehyde dehydrogenase large chain (COG1529; EC 1.2.99.8): CDO87_RS01930 (WP_100927192.1, 764 aa), CDO87_RS05900 (WP_100927917.1, 568 aa), CDO87_RS05905 (WP_100927918.1, 340 aa), CDO87_RS13830 (WP_100929311.1, 793 aa), CDO87_RS15250 (WP_100929569.1, 722 aa), CDO87_RS18150 (WP_100930085.1, 745 aa), CDO87_RS19185 (WP_100930261.1, 727 aa), CDO87_RS21005 (WP_100930587.1, 745 aa), CDO87_RS21490 (WP_100930673.1, 750 aa), CDO87_RS21610 (WP_100930695.1, 789 aa), CDO87_RS22420 (WP_100931146.1, 1138 aa), CDO87_RS24840 (WP_027264288.1, 727 aa)
  D-glyceraldehyde + A + H2O = (R)-glycerate + AH2 + H(+)
- CutB, Glyceraldehyde dehydrogenase medium chain (COG1319; EC 1.2.99.8): CDO87_RS05890 (WP_100927915.1, 266 aa), CDO87_RS13840 (WP_100929313.1, 277 aa), CDO87_RS19190 (WP_100930262.1, 334 aa), CDO87_RS20995 (WP_100930585.1, 288 aa), CDO87_RS21485 (WP_100930672.1, 350 aa), CDO87_RS21605 (WP_100930694.1, 263 aa)
  D-glyceraldehyde + A + H2O = (R)-glycerate + AH2 + H(+)
- CutC, Glyceraldehyde dehydrogenase small chain (COG2080; EC 1.2.99.8): CDO87_RS05895 (WP_100927916.1, 158 aa), CDO87_RS13835 (WP_100929312.1, 166 aa), CDO87_RS15255 (WP_100929570.1, 152 aa), CDO87_RS18155 (WP_100930086.1, 151 aa), CDO87_RS19195 (WP_100930263.1, 167 aa), CDO87_RS21000 (WP_100930586.1, 160 aa), CDO87_RS21480 (WP_100930671.1, 164 aa), CDO87_RS21615 (WP_100930696.1, 161 aa), CDO87_RS22425 (WP_100931147.1, 175 aa), CDO87_RS24835 (WP_027264289.1, 152 aa)
  D-glyceraldehyde + A + H2O = (R)-glycerate + AH2 + H(+)
- GckA, Glycerate 2-kinase (COG2379; EC 2.7.1.165): CDO87_RS20430 (WP_100930487.1, 421 aa)
  (R)-glycerate + ATP = (2R)-2-phosphoglycerate + ADP + H(+)
Not found in this genome: GntK (COG3265), GarK (COG1929)
